Organism: Salvia bowleyana
Source: MapMan bin assignment (PLAZA 5.0)

ATR-ATRIP sensor complex (1):
SalBow1G1748

9-1-1 sensor complex (2):
SalBow2G1795, SalBow6G3153

9-1-1 complex recruiting factor (1):
SalBow5G1234

Factor (1):
SalBow6G4599

MapMan bin: DNA damage response > DNA damage sensing and signalling > DNA damage checkpoint activation
Identifier: 14.1.3
Parent bin: DNA damage response > DNA damage sensing and signalling
Child terms with annotated genes: DNA damage response > DNA damage sensing and signalling > DNA damage checkpoint activation > ATR-ATRIP DNA damage sensor complex (1); DNA damage response > DNA damage sensing and signalling > DNA damage checkpoint activation > 9-1-1 DNA damage sensor complex (2); DNA damage response > DNA damage sensing and signalling > DNA damage checkpoint activation > 9-1-1 complex recruiting factor (RAD17) (1); DNA damage response > DNA damage sensing and signalling > DNA damage checkpoint activation > checkpoint activation factor (MEI1) (1)
